Dioxin degradation - Streptomyces goshikiensis
KEGG pathway sgk00621
Organism: Streptomyces goshikiensis (Prokaryotes > Bacteria > Actinomycetota > Streptomyces)
Genes are placed on KEGG's reference pathway by orthology. The organism may not use every step.
Class: Metabolism > Xenobiotics biodegradation and metabolism

[Reactions]
4-Hydroxy-2-oxopentanoate => Pyruvate + Acetaldehyde. Acetaldehyde + Pyruvate <=> 4-Hydroxy-2-oxopentanoate (R00750, EC 4.1.3.39). Catalysed by 4-hydroxy 2-oxovalerate aldolase: dmpG (PET44_13720).
Acetaldehyde => Acetyl-CoA. Acetaldehyde + CoA + NAD+ <=> Acetyl-CoA + NADH + H+ (R00228, EC 1.2.1.10). Catalysed by acetaldehyde dehydrogenase: PET44_13725.
2-Hydroxymuconate <=> gamma-Oxalocrotonate (R03966, EC 5.3.2.6). Catalysed by 4-oxalocrotonate tautomerase: PET44_01290, PET44_35230.
